Organism: Rattus norvegicus (translated from human by orthology)
Evidence: text mining, prediction, high-throughput screens or automatic expansion of pathway diagrams; not curated as such by hand

Text-mined or predicted regulation:
A6IS54 induces transcription of [this gene product] [ExTRI; PMID 20688958]
Nfe2l2 (Nuclear factor erythroid 2-related factor 2) induces transcription of [this gene product] [ExTRI; PMID 20179090]
Transcription factors without a cited paper, each regulates transcription of [this gene product]: A0A8I5ZMQ8, A6IBW0, A6K7B1, A6KID6, Cebpb, E2f6, Ep300, Fos, Fosl1, Fosl2, Hnf4g, Hsf1, Jun, Jund, Max, Sp1, Spi1 [ENCODE-distal]; A6JXS1, Hmbox1, Nfe2l1, Zeb2 [ReMap, DoRothEA confidence D]; Egr1, Esr1, Ets1, Tfap2c [PAZAR, DoRothEA confidence D]; Foxa1 [ENCODE-distal, PAZAR, DoRothEA confidence D]; Gata1 [ENCODE-proximal, HOCOMOCO, ReMap, DoRothEA confidence C]; Gata2, Tal1 [ENCODE-distal, HOCOMOCO, PAZAR, DoRothEA confidence C]; Gata3 [ARACNe-GTEx, PAZAR, DoRothEA confidence D]; Hnf4a [ENCODE-distal, PAZAR, ReMap, DoRothEA confidence B]; Mafg [HOCOMOCO, ReMap, DoRothEA confidence C]; Prdm14 [HOCOMOCO, PAZAR, DoRothEA confidence C]

Target: Slc40a1
Identifier: A0A9M1WP97